S-adenosyl-L-methionine biosynthesis in Flavobacterium franklandianum

Class: Amino-acid biosynthesis. Proteins placed by automatic annotation (unreviewed entries).

Sub-pathway: S-adenosyl-L-methionine from L-methionine
Step 1 of 1: methionine adenosyltransferase (EC 2.5.1.6). Genes: metK (FNW17_09015, A0A553CKQ1)
  L-methionine + ATP + H2O = S-adenosyl-L-methionine + phosphate + diphosphate [RHEA:21080]
